Pathway: Nucleocytoplasmic transport - Pecten maximus (king scallop)
KEGG pathway pmax03013
Organism: Pecten maximus (king scallop) (Eukaryotes > Animals > other Protostomes > Mollusks)
Genes are placed on KEGG's reference pathway by orthology. The organism may not use every step.
Class: Genetic Information Processing > Translation

The exchange of molecules between the nucleus and cytoplasm is mediated through nuclear pore complexes (NPCs) embedded in the nuclear envelope. The NPC is composed of highly conserved, distinct structural modules: the inner pore ring, the cytoplasmic and nuclear rings as well as the cytoplasmic filaments and the nuclear basket. Nuclear transport receptors (e.g. importins and exportins) mediate translocation of cargos through the NPC. Cargo proteins harbouring a nuclear export signal (NES) bind to exportins and Ran-GTP to form an export complex in the nucleoplasm. Nuclear export of bulk mRNA is provided by the non-karyopherin transport proteins TAP-p15 in a Ran-GTP-independent manner. Several EJC factors are known to function in mRNA export.

## Genes
- 117316446: elongation factor 1-alpha-like [K03231]
- 117342481: elongation factor 1-alpha-like [K03231]
- 117343229: elongation factor 1-alpha-like [K03231]
- 117343606: elongation factor 1-alpha-like [K03231]
- 117316667: 60S ribosomal export protein NMD3-like [K07562]
- 117332630: GTP-binding nuclear protein Ran [K07936]
- 117333007: GTP-binding nuclear protein ran-1-like [K07936]
- 117325307: nucleoprotein TPR-like [K09291]
- 117329954: ubiquitin-conjugating enzyme E2 I [K10577]
- 117329768: E3 SUMO-protein ligase RanBP2-like isoform X1 [K12172; EC 2.3.2.-]
- 117320675: spliceosome RNA helicase DDX39B-like [K12812; EC 5.6.2.7]
- 117321612: spliceosome RNA helicase DDX39B [K12812; EC 5.6.2.7]
- 117337055: apoptotic chromatin condensation inducer in the nucleus-like [K12875]
- 117334531: RNA-binding protein 8A-like [K12876]
- 117325194: protein mago nashi homolog 2 isoform X1 [K12877]
- 117326224: LOW QUALITY PROTEIN: THO complex subunit 1-like [K12878]
- 117328998: THO complex subunit 2-like isoform X1 [K12879]
- 117339145: THO complex subunit 3-like [K12880]
- 117330974: THO complex subunit 4-like [K12881]
- 117334073: nuclear cap-binding protein subunit 1-like [K12882]
- 117320848: nuclear cap-binding protein subunit 2-like [K12883]
- 117342350: nuclear cap-binding protein subunit 2-like [K12883]
- 117339144: eukaryotic initiation factor 4A-III [K13025; EC 5.6.2.7]
- 117323661: pinin-like [K13114]
- 117327280: serine\/arginine repetitive matrix protein 1-like isoform X1 [K13171]
- 117332544: THO complex subunit 5 homolog isoform X1 [K13174]
- 117332615: THO complex subunit 6 homolog [K13175]
- 117330681: THO complex subunit 7 homolog [K13176]
- 117330760: LOW QUALITY PROTEIN: protein SEC13 homolog [K14004]
- 117322921: nuclear RNA export factor 1-like [K14284]
- 117331338: exportin-T [K14288]
- 117323453: exportin-5-like [K14289]
- 117323986: exportin-1-like [K14290]
- 117334750: phosphorylated adapter RNA export protein [K14291]
- 117318191: importin subunit beta-1-like isoform X1 [K14293]
- 117321347: partner of Y14 and mago-like [K14294]
- 117343410: partner of Y14 and mago-like [K14294]
- 117343438: partner of Y14 and mago-like [K14294]
- 117336012: nuclear pore complex protein Nup50-like isoform X1 [K14295]
- 117326008: nuclear pore complex protein Nup153-like isoform X1 [K14296]
- 117329979: nuclear pore complex protein Nup98-Nup96-like [K14297]
- 117325356: mRNA export factor-like [K14298]
- 117337103: nucleoporin SEH1-like [K14299]
- 117324138: nuclear pore complex protein Nup133-like [K14300]
- 117339883: nuclear pore complex protein Nup107-like [K14301]
- 117326903: nucleoporin Nup37-like [K14302]
- 117335937: nuclear pore complex protein Nup160-like [K14303]
- 117331842: nuclear pore complex protein Nup85-like [K14304]
- 117327738: nucleoporin Nup43-like isoform X1 [K14305]
- 117335624: nuclear pore glycoprotein p62-like isoform X1 [K14306]
- 117329486: nucleoporin p58\/p45-like isoform X1 [K14307]
- 117329887: nuclear pore complex protein Nup54-like isoform X1 [K14308]
- 117337181: nuclear pore complex protein Nup93-like [K14309]
- 117328287: LOW QUALITY PROTEIN: nuclear pore complex protein Nup205-like [K14310]
- 117345227: nucleoporin NUP188 homolog isoform X1 [K14311]
- 117325752: nuclear pore complex protein Nup155-like [K14312]
- 117335826: nucleoporin NUP35-like isoform X1 [K14313]
- 117336903: nuclear pore membrane glycoprotein 210-like [K14314]
- 117325116: nucleoporin NDC1-like [K14315]
- 117344958: mucin-5AC-like isoform X1 [K14316]
- 117317149: nuclear pore complex protein Nup214-like [K14317]
- 117332647: nucleoporin 88-like [K14318]
- 117329724: LOW QUALITY PROTEIN: ran GTPase-activating protein 1-like [K14319]
- 117344349: LOW QUALITY PROTEIN: aladin-like [K14320]
- 117316754: nucleoporin NUP42-like [K14321]
- 117317255: protein CASC3-like [K14323]
- 117326906: histone deacetylase complex subunit SAP18-like [K14324]
- 117335602: RNA-binding protein with serine-rich domain 1-B-like [K14325]
- 117335004: regulator of nonsense transcripts 1-like [K14326; EC 5.6.2.5, 5.6.2.3]
- 117331669: regulator of nonsense transcripts 2-like [K14327]
- 117342748: regulator of nonsense transcripts 3A-like isoform X1 [K14328]
- 117327952: importin subunit alpha-7-like [K15042]
- 117332937: importin subunit alpha-9-like [K15042]
- 117326786: importin subunit alpha-1-like [K15043]
- 117328303: transportin-3 [K15436]
- 117325370: exportin-2-like isoform X1 [K18423]
- 117339959: exportin-7-like [K18460]
- 117344841: ATP-dependent RNA helicase DDX19A-like isoform X1 [K18655; EC 5.6.2.7]
- 117333617: nucleoporin GLE1-like isoform X1 [K18723]
- 117326205: transportin-1-like isoform X1 [K18752]
- 117318334: importin-4-like [K20221]
- 117338537: importin-4-like [K20221]
- 117341920: LOW QUALITY PROTEIN: importin-5-like [K20222]
- 117335794: importin-7-like [K20223]
- 117331671: importin-9-like isoform X1 [K20224]
- 117329003: transmembrane protein 33-like [K20724]
- 117342768: importin subunit alpha-4/3 [K23583]
- 117344609: protein ELYS [K25129]
- 117334106: importin-11 [K25201]
- 117328090: exportin-4 [K25203]
- 117325942: exportin-6 [K25204]
